Disease: dilated cardiomyopathy 2L
Species: Mus musculus
Database: Rat Genome Database disease ontology annotations
Description: A dilated cardiomyopathy that has material basis in homozygous or compound heterozygous mutation in the LDB3 gene on chromosome 10q23.2.
Identifier: DOID:0061416
Synonyms: CMD2L; Dilated Cardiomyopathy 2L
Parent terms: is a autosomal recessive disease; is a dilated cardiomyopathy
Evidence codes: ISO sequence orthology

Genes annotated directly (1):
- Ldb3 (LIM domain binding 3): ISO from OMIM; ISO from ClinVar PMID:25741868
